Organism: Magnolia biondii
Source: MapMan bin assignment (PLAZA 5.0)

Genes assigned to this bin (1):
- MBI02_g20987_MAGBIO

MapMan bin: Enzyme classification > EC_1 oxidoreductases > EC_1.18 oxidoreductase acting on iron-sulfur protein as donor
Identifier: 50.1.17
Parent bin: Enzyme classification > EC_1 oxidoreductases
